Organism: Ricinus communis
Source: PlantRegMap (part 1 of 2)
Method: promoter scan with the factor's binding motif, no further support

Genes with the motif in their promoter (3552):
27374.t000001, 27374.t000002, 27380.t000003, 27380.t000004, 27380.t000005, 27384.t000002, 27384.t000003, 27386.t000002, 27386.t000010, 27390.t000001, 27390.t000002, 27391.t000001, 27391.t000003, 27391.t000004, 27394.t000004, 27394.t000007, 27397.t000001, 27398.t000001, 27398.t000005, 27401.t000017, 27409.t000001, 27409.t000002, 27422.t000002, 27423.t000001, 27431.t000001,
27431.t000003, 27431.t000004, 27431.t000005, 27431.t000006, 27431.t000007, 27431.t000011, 27434.t000001, 27434.t000002, 27436.t000006, 27436.t000008, 27438.t000001, 27440.t000001, 27440.t000002, 27442.t000002, 27444.t000003, 27444.t000004, 27446.t000025, 27451.t000009, 27452.t000001, 27462.t000002, 27464.t000001, 27471.t000003, 27471.t000020, 27471.t000023, 27472.t000001,
27472.t000003, 27472.t000005, 27472.t000008, 27472.t000015, 27472.t000018, 27472.t000021, 27472.t000022, 27473.t000001, 27473.t000002, 27475.t000001, 27476.t000001, 27477.t000001, 27477.t000002, 27477.t000004, 27477.t000007, 27477.t000008, 27478.t000004, 27478.t000005, 27489.t000001, 27490.t000001, 27490.t000002, 27490.t000003, 27490.t000004, 27497.t000001, 27497.t000002,
27502.t000004, 27504.t000023, 27509.t000003, 27516.t000002, 27518.t000001, 27518.t000002, 27518.t000003, 27518.t000005, 27524.t000018, 27527.t000001, 27530.t000001, 27530.t000002, 27530.t000006, 27533.t000003, 27542.t000002, 27550.t000002, 27556.t000001, 27556.t000004, 27561.t000011, 27567.t000002, 27567.t000003, 27567.t000004, 27568.t000007, 27571.t000001, 27571.t000002,
27571.t000003, 27571.t000004, 27574.t000013, 27575.t000001, 27575.t000002, 27579.t000003, 27580.t000001, 27580.t000002, 27581.t000002, 27586.t000001, 27586.t000002, 27586.t000003, 27588.t000002, 27605.t000002, 27605.t000003, 27608.t000001, 27608.t000002, 27613.t000026, 27616.t000002, 27619.t000001, 27623.t000003, 27623.t000008, 27628.t000002, 27628.t000003, 27629.t000002,
27630.t000001, 27630.t000003, 27640.t000001, 27640.t000002, 27644.t000001, 27645.t000001, 27645.t000002, 27645.t000003, 27645.t000004, 27648.t000001, 27653.t000001, 27653.t000002, 27654.t000001, 27654.t000003, 27659.t000001, 27659.t000003, 27660.t000004, 27666.t000002, 27668.t000004, 27672.t000001, 27672.t000003, 27672.t000004, 27674.t000002, 27675.t000002, 27675.t000003,
27675.t000004, 27675.t000005, 27676.t000001, 27688.t000003, 27689.t000003, 27689.t000005, 27698.t000003, 27699.t000012, 27704.t000007, 27709.t000002, 27712.t000001, 27712.t000002, 27712.t000003, 27715.t000006, 27718.t000005, 27732.t000001, 27733.t000001, 27746.t000002, 27747.t000003, 27747.t000006, 27749.t000004, 27749.t000005, 27749.t000014, 27755.t000002, 27758.t000005,
27765.t000001, 27766.t000006, 27770.t000002, 27777.t000013, 27777.t000019, 27779.t000002, 27779.t000003, 27779.t000004, 27791.t000001, 27798.t000011, 27798.t000018, 27798.t000022, 27805.t000001, 27810.t000029, 27812.t000001, 27812.t000003, 27823.t000001, 27823.t000002, 27823.t000003, 27835.t000002, 27839.t000002, 27839.t000003, 27839.t000004, 27847.t000003, 27851.t000001,
27859.t000002, 27859.t000004, 27878.t000001, 27880.t000002, 27880.t000003, 27880.t000004, 27880.t000005, 27883.t000002, 27883.t000003, 27883.t000004, 27883.t000005, 27883.t000006, 27895.t000001, 27906.t000003, 27910.t000002, 27914.t000002, 27914.t000005, 27914.t000008, 27914.t000009, 27914.t000014, 27916.t000002, 27923.t000003, 27923.t000004, 27924.t000001, 27924.t000002,
27924.t000003, 27930.t000002, 27935.t000002, 27935.t000003, 27945.t000001, 27955.t000010, 27955.t000020, 27956.t000010, 27958.t000002, 27960.t000002, 27964.t000017, 27964.t000020, 27965.t000001, 27983.t000001, 27983.t000002, 27983.t000003, 27983.t000005, 27983.t000006, 27985.t000039, 27990.t000002, 28000.t000001, 28003.t000004, 28003.t000005, 28003.t000007, 28007.t000003,
28020.t000002, 28037.t000001, 28043.t000002, 28043.t000003, 28065.t000001, 28065.t000003, 28065.t000005, 28065.t000006, 28067.t000004, 28069.t000003, 28072.t000001, 28072.t000002, 28081.t000003, 28082.t000001, 28082.t000003, 28082.t000004, 28082.t000005, 28092.t000003, 28094.t000003, 28108.t000007, 28108.t000008, 28109.t000002, 28110.t000001, 28119.t000001, 28124.t000005,
28124.t000016, 28140.t000003, 28152.t000014, 28153.t000003, 28155.t000002, 28155.t000003, 28161.t000009, 28162.t000005, 28166.t000037, 28166.t000043, 28166.t000051, 28166.t000058, 28166.t000059, 28176.t000002, 28176.t000006, 28176.t000013, 28192.t000012, 28198.t000001, 28201.t000001, 28201.t000002, 28202.t000001, 28207.t000006, 28211.t000001, 28211.t000007, 28223.t000002,
28224.t000001, 28226.t000022, 28226.t000026, 28226.t000037, 28226.t000039, 28226.t000049, 28226.t000054, 28231.t000002, 28231.t000003, 28255.t000002, 28256.t000002, 28266.t000005, 28279.t000002, 28279.t000003, 28287.t000001, 28306.t000003, 28312.t000006, 28320.t000002, 28320.t000013, 28320.t000047, 28320.t000069, 28323.t000001, 28323.t000002, 28323.t000003, 28324.t000012,
28325.t000001, 28325.t000003, 28327.t000001, 28327.t000004, 28331.t000005, 28334.t000001, 28334.t000002, 28334.t000003, 28334.t000004, 28346.t000001, 28368.t000001, 28368.t000002, 28373.t000003, 28373.t000004, 28374.t000002, 28382.t000002, 28382.t000003, 28403.t000001, 28414.t000001, 28421.t000006, 28422.t000001, 28422.t000002, 28422.t000003, 28422.t000004, 28429.t000002,
28435.t000001, 28438.t000002, 28443.t000002, 28446.t000001, 28448.t000013, 28455.t000016, 28458.t000003, 28460.t000001, 28466.t000001, 28466.t000002, 28466.t000003, 28485.t000001, 28489.t000003, 28492.t000014, 28493.t000001, 28493.t000002, 28505.t000001, 28505.t000003, 28506.t000003, 28521.t000003, 28525.t000009, 28535.t000005, 28537.t000001, 28545.t000002, 28550.t000001,
28550.t000002, 28554.t000004, 28565.t000009, 28565.t000019, 28577.t000001, 28577.t000002, 28577.t000003, 28580.t000001, 28591.t000001, 28592.t000001, 28592.t000002, 28596.t000001, 28596.t000002, 28596.t000003, 28596.t000004, 28603.t000006, 28616.t000006, 28617.t000008, 28617.t000009, 28623.t000017, 28629.t000010, 28629.t000011, 28629.t000012, 28633.t000002, 28641.t000001,
28641.t000005, 28644.t000019, 28644.t000037, 28647.t000002, 28650.t000007, 28657.t000004, 28657.t000020, 28658.t000001, 28658.t000002, 28662.t000002, 28675.t000001, 28675.t000002, 28675.t000003, 28678.t000001, 28678.t000002, 28693.t000001, 28694.t000003, 28702.t000001, 28702.t000002, 28703.t000001, 28705.t000002, 28708.t000004, 28708.t000009, 28714.t000004, 28714.t000005,
28725.t000002, 28725.t000004, 28740.t000001, 28740.t000002, 28740.t000003, 28751.t000001, 28753.t000003, 28753.t000004, 28756.t000001, 28756.t000002, 28767.t000001, 28768.t000002, 28768.t000003, 28768.t000004, 28777.t000001, 28791.t000001, 28791.t000002, 28791.t000003, 28806.t000001, 28806.t000006, 28809.t000003, 28810.t000001, 28810.t000002, 28812.t000001, 28812.t000003,
28815.t000001, 28829.t000002, 28838.t000008, 28838.t000010, 28842.t000007, 28842.t000015, 28858.t000001, 28858.t000002, 28859.t000010, 28859.t000012, 28860.t000001, 28883.t000020, 28883.t000025, 28883.t000026, 28889.t000002, 28901.t000001, 28901.t000003, 28901.t000005, 28909.t000003, 28913.t000001, 28913.t000002, 28913.t000003, 28913.t000004, 28920.t000002, 28920.t000003,
28934.t000002, 28935.t000001, 28935.t000002, 28941.t000001, 28941.t000002, 28941.t000003, 28942.t000002, 28943.t000001, 28943.t000002, 28943.t000003, 28944.t000001, 28944.t000002, 28944.t000003, 28944.t000004, 28946.t000001, 28946.t000002, 28949.t000001, 28949.t000002, 28959.t000005, 28961.t000001, 28961.t000002, 28961.t000003, 28962.t000007, 28966.t000009, 28966.t000020,
28967.t000001, 28976.t000004, 28993.t000001, 28996.t000001, 28998.t000001, 28998.t000002, 29004.t000002, 29004.t000004, 29005.t000013, 29017.t000002, 29017.t000003, 29018.t000001, 29022.t000001, 29026.t000001, 29026.t000002, 29029.t000003, 29029.t000005, 29029.t000006, 29031.t000002, 29031.t000003, 29031.t000004, 29031.t000005, 29031.t000006, 29033.t000002, 29033.t000004,
29050.t000003, 29056.t000002, 29056.t000004, 29056.t000005, 29062.t000001, 29071.t000001, 29071.t000002, 29080.t000001, 29087.t000001, 29087.t000002, 29090.t000003, 29093.t000003, 29096.t000004, 29100.t000001, 29100.t000002, 29100.t000003, 29100.t000005, 29100.t000006, 29100.t000007, 29100.t000008, 29104.t000001, 29119.t000003, 29119.t000004, 29126.t000001, 29126.t000002,
29126.t000003, 29129.t000001, 29129.t000002, 29138.t000002, 29154.t000009, 29154.t000011, 29158.t000009, 29162.t000002, 29164.t000002, 29164.t000003, 29168.t000017, 29168.t000023, 29176.t000002, 29176.t000004, 29176.t000005, 29176.t000007, 29180.t000001, 29196.t000002, 29196.t000003, 29196.t000004, 29207.t000001, 29221.t000001, 29221.t000003, 29232.t000001, 29232.t000002,
29232.t000003, 29236.t000001, 29238.t000001, 29238.t000002, 29263.t000005, 29264.t000001, 29278.t000002, 29299.t000001, 29315.t000001, 29315.t000002, 29315.t000003, 29330.t000001, 29330.t000002, 29333.t000048, 29340.t000001, 29341.t000001, 29341.t000002, 29346.t000003, 29350.t000003, 29351.t000001, 29351.t000002, 29351.t000003, 29354.t000001, 29354.t000002, 29360.t000002,
29360.t000003, 29363.t000004, 29374.t000002, 29382.t000001, 29385.t000001, 29385.t000002, 29385.t000003, 29392.t000001, 29392.t000002, 29392.t000003, 29404.t000001, 29411.t000001, 29411.t000002, 29411.t000003, 29412.t000001, 29412.t000002, 29439.t000004, 29447.t000001, 29462.t000004, 29475.t000009, 29482.t000009, 29485.t000007, 29506.t000002, 29527.t000002, 29527.t000003,
29568.t000002, 29568.t000017, 29569.t000005, 29569.t000006, 29577.t000024, 29579.t000010, 29583.t000005, 29583.t000006, 29584.t000014, 29585.t000016, 29585.t000018, 29586.t000005, 29586.t000008, 29586.t000022, 29588.t000006, 29588.t000035, 29588.t000038, 29589.t000037, 29589.t000054, 29590.t000002, 29591.t000002, 29591.t000008, 29591.t000009, 29596.t000003, 29596.t000028,
29597.t000003, 29598.t000014, 29598.t000019, 29598.t000027, 29601.t000014, 29603.t000010, 29607.t000003, 29609.t000001, 29609.t000032, 29610.t000016, 29610.t000019, 29610.t000026, 29611.t000011, 29611.t000013, 29612.t000001, 29612.t000002, 29613.t000001, 29613.t000020, 29616.t000003, 29618.t000008, 29619.t000005, 29619.t000010, 29624.t000001, 29625.t000004, 29625.t000005,
29625.t000050, 29627.t000005, 29628.t000041, 29629.t000025, 29629.t000035, 29629.t000054, 29629.t000077, 29630.t000012, 29630.t000025, 29630.t000032, 29631.t000008, 29631.t000009, 29631.t000049, 29632.t000003, 29633.t000004, 29633.t000046, 29634.t000003, 29634.t000037, 29634.t000064, 29634.t000075, 29634.t000078, 29634.t000094, 29634.t000095, 29635.t000020, 29636.t000022,
29636.t000031, 29637.t000030, 29637.t000037, 29637.t000045, 29638.t000006, 29638.t000016, 29638.t000020, 29643.t000003, 29644.t000013, 29644.t000015, 29646.t000003, 29646.t000043, 29646.t000047, 29646.t000053, 29646.t000056, 29647.t000042, 29647.t000059, 29647.t000067, 29647.t000072, 29647.t000078, 29647.t000079, 29647.t000094, 29648.t000004, 29648.t000005, 29648.t000020,
29648.t000039, 29648.t000084, 29651.t000016, 29653.t000007, 29656.t000002, 29656.t000009, 29657.t000002, 29657.t000027, 29660.t000001, 29660.t000004, 29660.t000009, 29660.t000016, 29660.t000023, 29660.t000027, 29661.t000020, 29661.t000036, 29666.t000004, 29666.t000059, 29667.t000013, 29668.t000015, 29669.t000039, 29673.t000030, 29675.t000003, 29676.t000008, 29676.t000044,
29676.t000059, 29676.t000061, 29676.t000071, 29676.t000073, 29676.t000074, 29680.t000015, 29680.t000057, 29680.t000072, 29680.t000093, 29681.t000050, 29681.t000051, 29681.t000063, 29681.t000066, 29682.t000007, 29682.t000018, 29682.t000034, 29682.t000035, 29687.t000016, 29687.t000017, 29688.t000013, 29693.t000045, 29693.t000072, 29693.t000075, 29693.t000099, 29696.t000002,
29700.t000024, 29701.t000028, 29701.t000030, 29702.t000006, 29702.t000011, 29703.t000008, 29703.t000018, 29703.t000025, 29703.t000053, 29703.t000075, 29703.t000086, 29706.t000010, 29706.t000026, 29707.t000003, 29708.t000009, 29709.t000003, 29709.t000017, 29709.t000032, 29709.t000035, 29716.t000007, 29716.t000013, 29716.t000014, 29718.t000005, 29719.t000004, 29719.t000017,
29719.t000020, 29724.t000035, 29726.t000019, 29726.t000029, 29726.t000044, 29726.t000052, 29726.t000055, 29726.t000079, 29726.t000082, 29726.t000093, 29726.t000110, 29726.t000115, 29726.t000152, 29726.t000167, 29726.t000176, 29726.t000201, 29726.t000219, 29728.t000022, 29728.t000029, 29728.t000041, 29729.t000005, 29729.t000007, 29729.t000044, 29729.t000057, 29729.t000088,
29732.t000006, 29732.t000009, 29732.t000011, 29733.t000012, 29734.t000006, 29736.t000007, 29736.t000032, 29736.t000044, 29736.t000052, 29736.t000061, 29736.t000064, 29736.t000077, 29736.t000083, 29736.t000088, 29737.t000022, 29737.t000026, 29738.t000030, 29738.t000043, 29738.t000044, 29739.t000017, 29739.t000028, 29739.t000047, 29739.t000140, 29739.t000153, 29739.t000170,
29739.t000190, 29742.t000010, 29742.t000030, 29742.t000078, 29747.t000018, 29747.t000036, 29749.t000005, 29751.t000002, 29751.t000025, 29751.t000047, 29751.t000073, 29751.t000117, 29751.t000124, 29756.t000030, 29756.t000033, 29757.t000023, 29757.t000030, 29757.t000036, 29757.t000043, 29758.t000015, 29758.t000040, 29759.t000009, 29760.t000007, 29761.t000010, 29762.t000003,
29762.t000021, 29764.t000023, 29765.t000017, 29765.t000037, 29767.t000001, 29772.t000001, 29777.t000010, 29780.t000003, 29780.t000028, 29780.t000041, 29780.t000065, 29780.t000066, 29780.t000075, 29780.t000076, 29780.t000077, 29784.t000010, 29785.t000027, 29792.t000004, 29792.t000005, 29792.t000006, 29794.t000024, 29794.t000053, 29794.t000086, 29794.t000127, 29794.t000130,
29794.t000131, 29794.t000132, 29794.t000145, 29794.t000153, 29794.t000154, 29794.t000161, 29794.t000166, 29794.t000173, 29794.t000198, 29795.t000002, 29801.t000007, 29801.t000026, 29801.t000030, 29801.t000051, 29801.t000055, 29801.t000080, 29801.t000098, 29801.t000117, 29801.t000121, 29801.t000124, 29801.t000126, 29801.t000135, 29801.t000136, 29801.t000148, 29801.t000160,
29801.t000166, 29801.t000170, 29804.t000014, 29804.t000034, 29804.t000055, 29804.t000061, 29804.t000072, 29805.t000027, 29805.t000031, 29805.t000052, 29805.t000061, 29805.t000066, 29805.t000068, 29807.t000019, 29807.t000030, 29811.t000015, 29814.t000018, 29815.t000007, 29815.t000008, 29815.t000009, 29815.t000019, 29816.t000002, 29819.t000002, 29820.t000003, 29820.t000016,
29820.t000023, 29820.t000031, 29820.t000033, 29820.t000049, 29822.t000018, 29822.t000023, 29822.t000035, 29822.t000042, 29822.t000064, 29822.t000076, 29822.t000113, 29822.t000136, 29822.t000144, 29822.t000153, 29822.t000167, 29822.t000176, 29822.t000178, 29822.t000182, 29825.t000007, 29825.t000018, 29827.t000005, 29827.t000019, 29827.t000069, 29827.t000118, 29827.t000132,
29827.t000144, 29827.t000148, 29830.t000004, 29830.t000031, 29830.t000049, 29830.t000059, 29830.t000064, 29835.t000027, 29836.t000016, 29838.t000015, 29838.t000023, 29838.t000092, 29838.t000094, 29839.t000013, 29840.t000013, 29841.t000041, 29841.t000053, 29841.t000089, 29841.t000129, 29841.t000135, 29841.t000147, 29841.t000148, 29841.t000150, 29841.t000159, 29842.t000002,
29842.t000039, 29842.t000078, 29842.t000098, 29842.t000112, 29842.t000164, 29842.t000196, 29843.t000010, 29844.t000024, 29844.t000046, 29844.t000057, 29844.t000088, 29844.t000157, 29846.t000008, 29847.t000006, 29848.t000008, 29848.t000011, 29848.t000037, 29848.t000048, 29848.t000075, 29848.t000107, 29848.t000159, 29848.t000165, 29848.t000166, 29848.t000183, 29848.t000187,
29848.t000204, 29848.t000208, 29848.t000209, 29848.t000216, 29848.t000226, 29848.t000260, 29848.t000268, 29850.t000002, 29851.t000006, 29851.t000018, 29851.t000034, 29851.t000055, 29851.t000085, 29851.t000108, 29851.t000113, 29851.t000141, 29852.t000013, 29852.t000036, 29852.t000044, 29854.t000019, 29862.t000011, 29863.t000016, 29863.t000035, 29866.t000006, 29866.t000019,
29867.t000007, 29869.t000005, 29869.t000021, 29873.t000010, 29877.t000004, 29877.t000009, 29877.t000024, 29877.t000025, 29883.t000032, 29883.t000038, 29883.t000044, 29883.t000046, 29883.t000057, 29883.t000061, 29883.t000062, 29883.t000077, 29885.t000006, 29889.t000049, 29889.t000076, 29889.t000083, 29889.t000097, 29889.t000100, 29889.t000161, 29889.t000163, 29889.t000167,
29900.t000019, 29900.t000035, 29900.t000042, 29900.t000056, 29900.t000057, 29900.t000058, 29900.t000064, 29900.t000069, 29900.t000071, 29900.t000088, 29904.t000001, 29904.t000020, 29904.t000145, 29904.t000153, 29907.t000004, 29907.t000006, 29907.t000031, 29908.t000005, 29908.t000059, 29908.t000101, 29908.t000195, 29908.t000203, 29908.t000249, 29908.t000280, 29908.t000288,
29908.t000301, 29908.t000330, 29910.t000018, 29910.t000032, 29912.t000028, 29912.t000029, 29912.t000040, 29912.t000060, 29912.t000081, 29912.t000085, 29912.t000095, 29912.t000098, 29912.t000099, 29912.t000117, 29912.t000123, 29912.t000135, 29912.t000139, 29912.t000157, 29912.t000161, 29912.t000173, 29912.t000193, 29912.t000258, 29912.t000266, 29912.t000310, 29915.t000026,
29916.t000003, 29916.t000010, 29916.t000012, 29917.t000006, 29917.t000007, 29917.t000009, 29917.t000015, 29917.t000036, 29917.t000048, 29917.t000050, 29917.t000053, 29917.t000061, 29917.t000077, 29920.t000003, 29920.t000004, 29921.t000001, 29921.t000002, 29923.t000015, 29923.t000016, 29923.t000045, 29923.t000051, 29924.t000004, 29927.t000035, 29929.t000009, 29929.t000010,
29929.t000089, 29929.t000090, 29929.t000146, 29929.t000165, 29929.t000181, 29929.t000223, 29929.t000229, 29929.t000231, 29929.t000285, 29930.t000021, 29932.t000011, 29932.t000018, 29933.t000008, 29933.t000015, 29933.t000029, 29933.t000086, 29937.t000003, 29938.t000022, 29939.t000021, 29940.t000006, 29942.t000008, 29942.t000028, 29942.t000030, 29943.t000009, 29949.t000001,
29949.t000006, 29950.t000004, 29950.t000026, 29953.t000022, 29955.t000004, 29956.t000005, 29957.t000001, 29957.t000011, 29958.t000002, 29964.t000004, 29967.t000006, 29970.t000027, 29970.t000046, 29970.t000064, 29973.t000007, 29974.t000003, 29974.t000004, 29976.t000021, 29976.t000022, 29977.t000004, 29980.t000006, 29982.t000002, 29982.t000003, 29982.t000009, 29983.t000035,
29983.t000055, 29983.t000073, 29983.t000074, 29983.t000084, 29983.t000111, 29983.t000124, 29983.t000179, 29983.t000184, 29983.t000191, 29986.t000003, 29986.t000033, 29986.t000049, 29986.t000068, 29992.t000010, 29992.t000031, 29992.t000039, 29993.t000038, 29994.t000006, 29994.t000027, 29997.t000002, 30003.t000002, 30003.t000018, 30003.t000021, 30003.t000023, 30004.t000010,
30004.t000011, 30005.t000009, 30005.t000011, 30005.t000027, 30008.t000013, 30008.t000015, 30008.t000016, 30008.t000026, 30008.t000037, 30009.t000007, 30009.t000008, 30014.t000013, 30024.t000032, 30024.t000059, 30024.t000060, 30025.t000006, 30025.t000007, 30025.t000010, 30026.t000053, 30026.t000062, 30026.t000067, 30027.t000013, 30027.t000040, 30028.t000010, 30032.t000007,
30032.t000018, 30039.t000014, 30040.t000002, 30040.t000008, 30041.t000011, 30041.t000013, 30042.t000015, 30045.t000005, 30045.t000023, 30048.t000011, 30054.t000010, 30054.t000014, 30054.t000023, 30054.t000027, 30054.t000039, 30055.t000010, 30055.t000013, 30055.t000069, 30055.t000078, 30055.t000086, 30055.t000095, 30059.t000012, 30060.t000014, 30060.t000027, 30063.t000015,
30063.t000034, 30063.t000045, 30063.t000046, 30064.t000005, 30066.t000022, 30066.t000030, 30068.t000007, 30068.t000009, 30068.t000019, 30068.t000040, 30068.t000055, 30068.t000057, 30068.t000066, 30068.t000088, 30068.t000090, 30068.t000120, 30068.t000121, 30068.t000137, 30071.t000013, 30071.t000014, 30072.t000053, 30073.t000014, 30073.t000037, 30073.t000038, 30073.t000071,
30073.t000073, 30073.t000077, 30073.t000120, 30074.t000005, 30074.t000033, 30074.t000034, 30074.t000059, 30074.t000064, 30074.t000074, 30075.t000036, 30076.t000001, 30076.t000014, 30076.t000029, 30076.t000089, 30076.t000099, 30076.t000169, 30076.t000187, 30076.t000191, 30076.t000270, 30078.t000027, 30078.t000065, 30078.t000066, 30078.t000072, 30078.t000108, 30079.t000013,
30086.t000013, 30089.t000002, 30089.t000006, 30090.t000006, 30091.t000006, 30091.t000008, 30093.t000009, 30098.t000001, 30098.t000010, 30098.t000039, 30099.t000002, 30099.t000021, 30099.t000044, 30099.t000109, 30101.t000006, 30108.t000007, 30111.t000027, 30111.t000035, 30113.t000005, 30113.t000007, 30113.t000011, 30116.t000004, 30116.t000019, 30116.t000020, 30122.t000002,
30125.t000011, 30128.t000009, 30128.t000011, 30128.t000018, 30128.t000029, 30128.t000030, 30128.t000033, 30128.t000078, 30128.t000104, 30128.t000107, 30128.t000152, 30128.t000169, 30128.t000170, 30128.t000181, 30128.t000196, 30128.t000214, 30128.t000215, 30128.t000220, 30128.t000288, 30128.t000313, 30128.t000343, 30128.t000346, 30128.t000366, 30128.t000407, 30128.t000439,
30128.t000444, 30128.t000463, 30128.t000499, 30128.t000506, 30128.t000511, 30129.t000005, 30129.t000006, 30130.t000008, 30131.t000006, 30131.t000029, 30131.t000045, 30131.t000068, 30131.t000083, 30131.t000096, 30131.t000107, 30131.t000124, 30131.t000126, 30131.t000175, 30131.t000184, 30131.t000195, 30131.t000199, 30131.t000204, 30131.t000221, 30131.t000253, 30131.t000264,
30131.t000275, 30131.t000287, 30131.t000325, 30131.t000343, 30131.t000359, 30131.t000365, 30131.t000366, 30131.t000379, 30131.t000383, 30131.t000384, 30131.t000415, 30131.t000428, 30131.t000429, 30133.t000004, 30136.t000044, 30137.t000004, 30138.t000007, 30138.t000010, 30138.t000083, 30138.t000111, 30138.t000126, 30138.t000141, 30138.t000157, 30138.t000238, 30138.t000243,
30138.t000246, 30142.t000024, 30143.t000026, 30143.t000028, 30143.t000029, 30143.t000035, 30146.t000036, 30146.t000053, 30146.t000055, 30146.t000095, 30146.t000103, 30146.t000107, 30146.t000112, 30146.t000121, 30146.t000132, 30146.t000144, 30146.t000166, 30146.t000169, 30147.t000048, 30147.t000051, 30147.t000096, 30147.t000103, 30147.t000155, 30147.t000172, 30147.t000205,
30147.t000233, 30147.t000263, 30147.t000288, 30147.t000296, 30147.t000297, 30147.t000326, 30147.t000332, 30147.t000423, 30147.t000467, 30147.t000468, 30147.t000478, 30147.t000485, 30147.t000490, 30147.t000514, 30147.t000541, 30147.t000608, 30147.t000646, 30147.t000701, 30147.t000703, 30147.t000736, 30147.t000747, 30147.t000764, 30148.t000046, 30148.t000061, 30149.t000005,
30152.t000013, 30152.t000046, 30152.t000050, 30153.t000010, 30155.t000010, 30155.t000023, 30155.t000024, 30155.t000026, 30155.t000027, 30156.t000029, 30160.t000004, 30162.t000028, 30162.t000035, 30162.t000049, 30167.t000018, 30167.t000022, 30167.t000040, 30169.t000022, 30169.t000031, 30169.t000041, 30169.t000052, 30169.t000060, 30169.t000066, 30169.t000095, 30169.t000096,
30169.t000172, 30169.t000173, 30169.t000187, 30169.t000198, 30169.t000206, 30169.t000235, 30169.t000240, 30169.t000242, 30169.t000243, 30169.t000248, 30169.t000270, 30169.t000271, 30169.t000317, 30169.t000335, 30169.t000339, 30169.t000359, 30169.t000368, 30169.t000380, 30169.t000381, 30169.t000387, 30169.t000417, 30170.t000033, 30170.t000091, 30170.t000182, 30170.t000183,
30170.t000213, 30170.t000284, 30170.t000288, 30170.t000300, 30170.t000302, 30170.t000318, 30170.t000325, 30170.t000342, 30170.t000345, 30170.t000351, 30170.t000353, 30170.t000368, 30170.t000369, 30170.t000382, 30170.t000448, 30170.t000449, 30170.t000466, 30170.t000467, 30170.t000487, 30170.t000501, 30170.t000502, 30170.t000519, 30170.t000520, 30170.t000525, 30170.t000543,
30170.t000570, 30170.t000571, 30170.t000575, 30170.t000607, 30170.t000639, 30170.t000668, 30170.t000678, 30170.t000729, 30170.t000754, 30170.t000766, 30171.t000001, 30171.t000004, 30171.t000017, 30174.t000004, 30174.t000011, 30174.t000038, 30174.t000045, 30174.t000052, 30174.t000062, 30174.t000069, 30174.t000103, 30174.t000123, 30174.t000134, 30174.t000176, 30174.t000177,
30174.t000187, 30174.t000241, 30174.t000278, 30174.t000290, 30174.t000292, 30174.t000308, 30174.t000312, 30174.t000334, 30174.t000336, 30174.t000378, 30174.t000430, 30174.t000433, 30174.t000491, 30174.t000512, 30174.t000522, 30174.t000546, 30174.t000558, 30174.t000563, 30178.t000016, 30178.t000039, 30179.t000003, 30180.t000001, 30180.t000018, 30180.t000030, 30183.t000003,
30183.t000014, 30183.t000017, 30183.t000034, 30183.t000040, 30184.t000020, 30184.t000023, 30186.t000011, 30186.t000015, 30186.t000027, 30189.t000025, 30189.t000029, 30190.t000002, 30190.t000003, 30190.t000009, 30190.t000024, 30190.t000038, 30190.t000103, 30190.t000111, 30190.t000182, 30190.t000191, 30190.t000203, 30190.t000213, 30190.t000239, 30190.t000249, 30190.t000383,
30190.t000393, 30190.t000478, 30190.t000499, 30190.t000517, 30190.t000525, 30190.t000532, 30193.t000006, 30193.t000015, 30198.t000030, 30199.t000016, 30200.t000011, 30200.t000014, 30201.t000006, 30202.t000015, 30204.t000005, 30204.t000021, 30204.t000040, 30204.t000070, 30204.t000100, 30205.t000025, 30205.t000031, 30206.t000001, 30206.t000022, 30206.t000025, 30209.t000033,
30217.t000001, 30217.t000010, 30221.t000009, 30221.t000021, 30221.t000023, 30221.t000033, 30221.t000034, 30221.t000043, 30225.t000036, 30225.t000041, 30225.t000047, 30226.t000042, 30226.t000077, 30236.t000001, 30236.t000002, 30246.t000001, 30254.t000001, 30256.t000002, 30265.t000001, 30265.t000002, 30265.t000003, 30267.t000001, 30274.t000001, 30284.t000001, 30284.t000002,
30304.t000001, 30310.t000002, 30312.t000001, 30313.t000001, 30314.t000001, 30316.t000001, 30327.t000001, 30336.t000001, 30339.t000001, 30347.t000001, 30347.t000002, 30352.t000002, 30353.t000001, 30354.t000001, 30357.t000001, 30359.t000001, 30359.t000002, 30360.t000001, 30365.t000001, 30367.t000001, 30373.t000002, 30374.t000001, 30376.t000001, 30377.t000001, 30377.t000002,
30388.t000002, 30394.t000001, 30394.t000002, 30409.t000002, 30418.t000001, 30421.t000001, 30421.t000002, 30428.t000001, 30444.t000002, 30445.t000001, 30445.t000002, 30450.t000001, 30450.t000002, 30455.t000001, 30461.t000001, 30463.t000001, 30476.t000001, 30491.t000001, 30493.t000001, 30493.t000002, 30500.t000002, 30520.t000001, 30520.t000002, 30521.t000001, 30521.t000002,
30521.t000003, 30525.t000001, 30528.t000001, 30544.t000001, 30549.t000001, 30558.t000001, 30560.t000001, 30561.t000001, 30561.t000002, 30561.t000003, 30563.t000001, 30564.t000001, 30575.t000001, 30589.t000001, 30589.t000002, 30597.t000001, 30597.t000003, 30598.t000001, 30598.t000002, 30607.t000001, 30607.t000002, 30616.t000001, 30633.t000002, 30634.t000001, 30634.t000002,
30634.t000003, 30636.t000001, 30643.t000001, 30645.t000001, 30656.t000002, 30658.t000001, 30658.t000002, 30659.t000001, 30674.t000001, 30675.t000001, 30682.t000001, 30685.t000002, 30687.t000001, 30689.t000001, 30694.t000001, 30695.t000001, 30695.t000002, 30704.t000001, 30712.t000001, 30712.t000002, 30713.t000001, 30714.t000001, 30723.t000001, 30723.t000002, 30724.t000002

Regulon: 30169.t000319 targets
